Organism: Aquimarina aggregata. Proteins placed by automatic annotation (unreviewed entries).

Sub-pathway: protoheme from protoporphyrin-IX
Step 1 of 1: protoporphyrin ferrochelatase (EC 4.98.1.1); coproporphyrin ferrochelatase (EC 4.99.1.9). Genes: hemH (AWE51_18445, A0A165SC16)
  heme b + 2 H(+) = protoporphyrin IX + Fe(2+) [RHEA:22584]
  Fe-coproporphyrin III + 2 H(+) = coproporphyrin III + Fe(2+) [RHEA:49572]

Pathway: protoheme biosynthesis (porphyrin-containing compound metabolism) in Aquimarina aggregata.
